Organism: Cenchrus purpureus
Source: MapMan bin assignment (PLAZA 5.0)

Genes assigned to this bin (4):
GWHGAORA022307, GWHGAORA032225, GWHGAORA044147, GWHGAORA062300

MapMan bin: Cytoskeleton organisation > microfilament network > actin polymerisation > Arp2/3 actin polymerization initiation complex > component ArpC2
Identifier: 20.2.2.1.4
Parent bin: Cytoskeleton organisation > microfilament network > actin polymerisation > Arp2/3 actin polymerization initiation complex
